7-cyano-7-deazaguanine biosynthesis in Brevibacterium picturae

Class: Purine metabolism. Proteins placed by automatic annotation (unreviewed entries).

Member: 6-carboxytetrahydropterin synthase (EC 4.1.2.50). Genes: SAMN04489751_0374 (A0A1H1LQ28)
  7,8-dihydroneopterin 3'-triphosphate + H2O = 6-carboxy-5,6,7,8-tetrahydropterin + triphosphate + acetaldehyde + 2 H(+) [RHEA:27966]
